Pyridoxal 5'-phosphate biosynthesis in Geotrichum candidum

Class: Cofactor biosynthesis. Proteins placed by automatic annotation (unreviewed entries).

Member: pyridoxal 5'-phosphate synthase (glutamine hydrolyzing) (EC 4.3.3.6). Genes: BN980_GECA20s00065g (A0A0J9XI56)
  aldehydo-D-ribose 5-phosphate + D-glyceraldehyde 3-phosphate + L-glutamine = pyridoxal 5'-phosphate + L-glutamate + phosphate + 3 H2O + H(+) [RHEA:31507]
